Glycine biosynthesis in Reinekea forsetii

Class: Amino-acid biosynthesis. Proteins placed by automatic annotation (unreviewed entries).

Sub-pathway: glycine from L-serine
Step 1 of 1: glycine hydroxymethyltransferase (EC 2.1.2.1). Genes: glyA (REIFOR_00396, A0A2K8KNV9)
  (6R)-5,10-methylene-5,6,7,8-tetrahydrofolate + glycine + H2O = (6S)-5,6,7,8-tetrahydrofolate + L-serine [RHEA:15481]
